L-phenylalanine biosynthesis in Fibroporia radiculosa

Class: Amino-acid biosynthesis. Proteins placed by automatic annotation (unreviewed entries).

Other members. Genes: FIBRA_07373 (J4H4K8)
